A KEGG organism pathway
Organism: Kwoniella botswanensis (Eukaryotes > Fungi > Basidiomycetes > Tremellomycetes)
Projected from a reference pathway through KEGG orthologs, so not all of it need apply to this organism.
Only part of this genome's gene assignments is listed here.

[Reaction sequence 1 (genes listed for only part of it)]
1) D-Galacturonate => L-Galactonate. L-Galactonate + NADP+ <=> D-Galacturonate + NADPH + H+ (R07676, EC 1.1.1.-). Catalysed by D-galacturonate reductase: L199_000603 (90011590). Alternatively: L-Galactonate + NAD+ <=> D-Galacturonate + NADH + H+ (R10565, EC 1.1.1.-). Catalysed by D-galacturonate reductase: L199_000603.
2) L-Galactonate => 2-Dehydro-3-deoxy-L-galactonate. L-Galactonate <=> 2-Dehydro-3-deoxy-L-galactonate + H2O (R10532, EC 4.2.1.146). Catalysed by L-galactonate dehydratase: L199_003484 (90014468).
3) 2-Dehydro-3-deoxy-L-galactonate => L-Glyceraldehyde. Reaction R10550.
4) L-Glyceraldehyde => Glycerol. L-Glyceraldehyde + NADPH + H+ <=> Glycerol + NADP+ (R10563, EC 1.1.1.372). Catalysed by L-glyceraldehyde reductase: L199_008036 (90019020).

[Further reactions]
* UDP-glucose <=> UDP-glucuronate. UDP-glucose + H2O + 2 NAD+ <=> UDP-glucuronate + 2 NADH + 2 H+ (R00286, EC 1.1.1.22). Catalysed by UDPglucose 6-dehydrogenase: L199_004400 (90015384).
* D-Glucuronate <=> L-Gulonate. L-Gulonate + NADP+ <=> D-Glucuronate + NADPH + H+ (R01481, EC 1.1.1.2). Catalysed by alcohol dehydrogenase (NADP+): L199_003272 (90014257), L199_003768 (90014752), L199_007400 (90018384).
* Xylitol <=> D-Xylulose. Xylitol + NAD+ <=> D-Xylulose + NADH + H+ (R01896, EC 1.1.1.14). Catalysed by L-iditol 2-dehydrogenase: L199_007521 (90018505).
* D-Xylulose <=> D-Xylulose 5-phosphate. ATP + D-Xylulose <=> ADP + D-Xylulose 5-phosphate (R01639, EC 2.7.1.17). Catalysed by xylulokinase: L199_001587 (90012574).
* Digalacturonate => D-Galacturonate. Digalacturonate + H2O <=> 2 D-Galacturonate (R07413, EC 3.2.1.67). Catalysed by galacturan 1,4-alpha-galacturonidase: L199_000173 (90011160).
* D-Glucose 1-phosphate => UDP-glucose. UTP + D-Glucose 1-phosphate <=> Diphosphate + UDP-glucose (R00289, EC 2.7.7.9). Catalysed by UTP--glucose-1-phosphate uridylyltransferase: L199_000373 (90011360).
* D-Xylose => D-Xylonolactone. D-Xylose + NADP+ <=> D-Xylonolactone + NADPH + H+ (R01430, EC 1.1.1.179). Catalysed by D-xylose 1-dehydrogenase (NADP+, D-xylono-1,5-lactone-forming): L199_006381 (90017365), L199_006912 (90017896).
* Pectate => D-Galacturonate. Pectate + H2O <=> D-Galacturonate + Pectate (R01982, EC 3.2.1.67). Catalysed by galacturan 1,4-alpha-galacturonidase: L199_000173.
* 2-Dehydro-3-deoxy-D-gluconate <=> (4S)-4,6-Dihydroxy-2,5-dioxohexanoate. 2-Dehydro-3-deoxy-D-gluconate + NAD+ <=> (4S)-4,6-Dihydroxy-2,5-dioxohexanoate + NADH + H+ (R01542, EC 1.1.1.127). Catalysed by 2-dehydro-3-deoxy-D-gluconate 5-dehydrogenase: L199_006063 (90017047).

The pathway described above: Pentose and glucuronate interconversions - Kwoniella botswanensis
KEGG pathway kbo00040
Class: Metabolism > Carbohydrate metabolism
